One subsystem of Path2Models BMID000000141600, a genome-scale metabolic model of Pyrobaculum aerophilum (strain ATCC 51768 / IM2 / DSM 7523 / JCM 9630 / NBRC 100827): 6 reactions and 4 genes.
The model assigns no subsystems; reactions are grouped by the KEGG pathway of their KEGG reaction, so a group may be only a fragment of its pathway. Arrows are two-way because the pipeline did not curate directions.

1. 4-aminobutanal:NAD+ 1-oxidoreductase, EC 1.2.1.-, 1.2.1.19, 1.2.1.3
   H2O + 4-ammoniobutanal + NAD(+) ⇌ 2 H(+) + NADH(2-) + 4-aminobutanoate  (intracellular)
   Genes: PAE_RS08305 [PAE2480]
   KEGG R02549

2. 3-aminopropanal:NAD+ oxidoreductase, EC 1.2.1.-, 1.2.1.19, 1.2.1.3, 1.2.1.5, 1.2.1.8
   H2O + 3-ammoniopropanal + NAD(+) ⇌ 2 H(+) + NADH(2-) + beta-alanine zwitterion  (intracellular)
   Genes: PAE_RS08305 [PAE2480]
   KEGG R00904

3. beta-alanine:2-oxoglutarate aminotransferase, EC 2.6.1.19, 2.6.1.55
   3-oxopropanoate + L-glutamate ⇌ beta-alanine zwitterion + 2-oxoglutarate  (intracellular)
   Genes: PAE_RS05905 [PAE1799]
   KEGG R00908

4. L-Alanine:3-oxopropanoate aminotransferase, EC 2.6.1.18
   3-oxopropanoate + L-alanine zwitterion ⇌ beta-alanine zwitterion + pyruvate  (intracellular)
   Genes: PAE_RS05905 [PAE1799]
   KEGG R00907

5. S-adenosylmethioninamine:spermidine 3-aminopropyltransferase, EC 2.5.1.16, 2.5.1.22
   H(+) + 5'-S-methyl-5'-thioadenosine + spermine(4+) ⇌ spermidine(3+) + S-adenosylmethioninaminium  (intracellular)
   Genes: speE [PAE1203]
   KEGG R02869

6. Propanoyl-CoA:(acceptor) 2,3-oxidoreductase, EC 1.3.8.7, 1.3.99.3
   H(+) + propionyl-CoA(4-) + FAD ⇌ H(+) + FADH2 + acryloyl-CoA(4-)  (intracellular)
   Genes: PAE_RS06790 [PAE2070]
   KEGG R00924

Genes: PAE_RS08305, speE, PAE_RS06790, PAE_RS05905

Subsystem: beta-Alanine metabolism